Myo-inositol biosynthesis in Thiothrix eikelboomii

Class: Polyol metabolism. Proteins placed by automatic annotation (unreviewed entries).

Sub-pathway: myo-inositol from D-glucose 6-phosphate
Step 2 of 2: inositol-phosphate phosphatase (EC 3.1.3.25). Genes: SAMN02745130_02262 (A0A1T4WY16)
  a myo-inositol phosphate + H2O = myo-inositol + phosphate [RHEA:24056]
